A KEGG organism pathway
Organism: Pseudorhodobacter turbinis (Prokaryotes > Bacteria > Alphaproteobacteria > Pseudorhodobacter)
The steps and any description are KEGG's general ones. This genome's genes are matched to them by orthology.

## Reaction sequence 1 (genes listed for only part of it)
(1) D-Erythrose 4-phosphate <=> 4-Phospho-D-erythronate. Reaction R01825. No gene is listed for this step.
(2) 4-Phospho-D-erythronate <=> 2-Oxo-3-hydroxy-4-phosphobutanoate. Reaction R04210. No gene is listed for this step.
(3) 2-Oxo-3-hydroxy-4-phosphobutanoate <=> O-Phospho-4-hydroxy-L-threonine. O-Phospho-4-hydroxy-L-threonine + 2-Oxoglutarate <=> 2-Oxo-3-hydroxy-4-phosphobutanoate + L-Glutamate (R05085, EC 2.6.1.52). Catalysed by phosphoserine aminotransferase: EOK75_18255.
(4) O-Phospho-4-hydroxy-L-threonine => 2-Amino-3-oxo-4-phosphonooxybutyrate. O-Phospho-4-hydroxy-L-threonine + NAD+ <=> 2-Amino-3-oxo-4-phosphonooxybutyrate + NADH + H+ (R05681, EC 1.1.1.262). Catalysed by 4-hydroxythreonine-4-phosphate dehydrogenase: pdxA (EOK75_12885).
(5) 2-Amino-3-oxo-4-phosphonooxybutyrate => 3-Amino-2-oxopropyl phosphate. 2-Amino-3-oxo-4-phosphonooxybutyrate <=> 3-Amino-2-oxopropyl phosphate + CO2 (R07406, EC 1.1.1.262). Catalysed by 4-hydroxythreonine-4-phosphate dehydrogenase: pdxA.
(6) 3-Amino-2-oxopropyl phosphate => Pyridoxine phosphate. 3-Amino-2-oxopropyl phosphate + 1-Deoxy-D-xylulose 5-phosphate <=> Pyridoxine phosphate + Orthophosphate + 2 H2O (R05838, EC 2.6.99.2). Catalysed by pyridoxine 5-phosphate synthase: EOK75_15245.
(7) Pyridoxine phosphate => Pyridoxal phosphate. Pyridoxine phosphate + Oxygen <=> Hydrogen peroxide + Pyridoxal phosphate (R00278, EC 1.4.3.5). Catalysed by pyridoxamine 5'-phosphate oxidase: pdxH (EOK75_03720).

## Further reactions
- O-Phospho-4-hydroxy-L-threonine => 4-Hydroxy-L-threonine. O-Phospho-4-hydroxy-L-threonine + H2O <=> 4-Hydroxy-L-threonine + Orthophosphate (R05086, EC 4.2.3.1). Catalysed by threonine synthase: EOK75_19830.
- Pyridoxine <=> Pyridoxal. Pyridoxine + Oxygen <=> Pyridoxal + Hydrogen peroxide (R01711, EC 1.4.3.5). Catalysed by pyridoxamine 5'-phosphate oxidase: pdxH.
- Pyridoxamine phosphate => Pyridoxal phosphate. Pyridoxamine phosphate + H2O + Oxygen <=> Pyridoxal phosphate + Ammonia + Hydrogen peroxide (R00277, EC 1.4.3.5). Catalysed by pyridoxamine 5'-phosphate oxidase: pdxH.
- Pyridoxamine <=> Pyridoxal. Pyridoxamine + H2O + Oxygen <=> Pyridoxal + Ammonia + Hydrogen peroxide (R01710, EC 1.4.3.5). Catalysed by pyridoxamine 5'-phosphate oxidase: pdxH.

The pathway described above: Vitamin B6 metabolism - Pseudorhodobacter turbinis
KEGG pathway pseb00750
Class: Metabolism > Metabolism of cofactors and vitamins
